Roseitalea-porphyridii (paromita98/RECONSTRUCTION-OF-GENOME-SCALE-METABOLIC-MODEL): Reactions with no subsystem (part 1 of 2)
Organism: Roseitalea porphyridii
180 reactions and 95 genes.

- H2O [cytosol] + ATP [cytosol] + L-Glutamate [extracellular space] => Phosphate [cytosol] + H+ [cytosol] + ADP [cytosol] + L-Glutamate [cytosol]. ATP phosphohydrolase (polar-amino-acid-importing) (EC 3.6.3.21), encoded by NZ_CP036532_1_2085658_2084939 or NZ_CP036532_1_2089422_2088487.
- L-Glutamate [extracellular space] + H+ [extracellular space] <=> H+ [cytosol] + L-Glutamate [cytosol]. GLUt2, encoded by NZ_CP036532_1_913096_911834.
- L-Glutamate [extracellular space] + Na+ [extracellular space] <=> L-Glutamate [cytosol] + Na+ [cytosol]. Na+/glutamate symport, encoded by NZ_CP036532_1_913096_911834.
- 34.9229 H2O + 0.00394668 TPP + 0.00394668 Riboflavin + 0.00729445 Fe2+ + 0.00729445 fe3 + 40.1655 ATP + 0.00394668 NAD + 0.249808 L-Glutamate + 0.249808 L-Glutamine + 0.00394668 GSH + 0.00394668 NADP + 0.00394668 CoA + 0.136423 UTP + 0.00394668 FAD + 0.00394668 Pyridoxal phosphate + 0.145888 L-Methionine + 0.00394668 S-Adenosyl-L-methionine + 0.204842 L-Serine + 0.487625 L-Alanine + 0.203372 GTP + 0.228824 L-Aspartate + 0.581552 Glycine + 0.325749 L-Lysine + 0.228824 L-Asparagine + 0.00729445 Sulfate + 0.280784 L-Arginine + 0.126318 CTP + 0.0539585 L-Tryptophan + 0.175865 L-Phenylalanine + 0.130899 L-Tyrosine + 0.240815 L-Threonine + 0.0869331 L-Cysteine + 0.00394668 Tetrahydrofolate + 0.00394668 10-Formyltetrahydrofolate + 0.00394668 5-Methyltetrahydrofolate + 0.427671 L-Leucine + 0.0246833 dATP + 0.00394668 Putrescine + 0.0899308 L-Histidine + 0.401691 L-Valine + 0.209839 L-Proline + 0.0254861 dGTP + 0.00394668 Spermidine + 0.0246833 TTP + 0.275788 L-Isoleucine + 0.0254861 dCTP + 0.00394668 Siroheme + 0.00729445 Mg + 0.00394668 Calomide + 0.00729445 Co2+ + 0.00729445 Cl- + 0.013799 Bactoprenyl diphosphate + 0.00394668 Heme + 0.00729445 Mn2+ + 0.00729445 Zn2+ + 0.00394668 ACP + 0.00729445 Ca2+ + 0.00729445 Cu2+ + 0.00729445 K+ + 0.0104044 phosphatidylethanolamine dioctadecanoyl + 0.0104044 Diisoheptadecanoylphosphatidylethanolamine + 0.0104044 Dianteisoheptadecanoylphosphatidylethanolamine + 0.0104044 Phosphatidylglycerol dioctadecanoyl + 0.0104044 Stearoylcardiolipin (B. subtilis) + 0.0104044 Diisoheptadecanoylphosphatidylglycerol + 0.0104044 Isoheptadecanoylcardiolipin (B. subtilis) + 0.0104044 Dianteisoheptadecanoylphosphatidylglycerol + 0.0104044 Anteisoheptadecanoylcardiolipin (B. subtilis) + 0.013799 core oligosaccharide lipid A + 0.013799 Peptidoglycan polymer (n subunits) => 0.731928 PPi + 39.9927 Phosphate + 40 H+ + 40 ADP + 0.00394668 Dimethylbenzimidazole + 0.00394668 Cobinamide + 0.00394668 apo-ACP + 0.013799 Peptidoglycan polymer (n-1 subunits) + Biomass in the cytosol. Bacterial Gram-negative biomass reaction, no gene assigned.
- H2O [cytosol] + ATP [cytosol] + D-Glucose [extracellular space] => Phosphate [cytosol] + H+ [cytosol] + D-Glucose [cytosol] + ADP [cytosol]. D-Glucose-ABC transport (EC 7.5.2.-), encoded by NZ_CP036532_1_1225230_1226399 or NZ_CP036532_1_1842096_1841017 or NZ_CP036532_1_3254924_3253446 or NZ_CP036532_1_3329330_3330376 or NZ_CP036532_1_3525404_3524466 or NZ_CP036532_1_8392_7313.
- H2O [cytosol] + ATP [cytosol] + L-Aspartate [extracellular space] => Phosphate [cytosol] + H+ [cytosol] + ADP [cytosol] + L-Aspartate [cytosol]. ATP phosphohydrolase (polar-amino-acid-importing) (EC 3.6.3.21), encoded by NZ_CP036532_1_2085658_2084939 or NZ_CP036532_1_2089446_2088487.
- L-Aspartate [extracellular space] + H+ [extracellular space] <=> H+ [cytosol] + L-Aspartate [cytosol]. Aspartate-H+ symport, encoded by NZ_CP036532_1_472303_470870.
- H2O [cytosol] + ATP [cytosol] + Sulfate [extracellular space] => Phosphate [cytosol] + H+ [cytosol] + ADP [cytosol] + Sulfate [cytosol]. sulfate-transporting ATPase (EC 3.6.3.25), encoded by NZ_CP036532_1_3329330_3330376 or NZ_CP036532_1_606133_607269 or NZ_CP036532_1_8392_7313.
- Sulfate [extracellular space] + 2 H+ [extracellular space] <=> 2 H+ [cytosol] + Sulfate [cytosol]. sulfate transport in via proton symport (EC 2.A.53.-.-), encoded by NZ_CP036532_1_346361_348061 or NZ_CP036532_1_3516183_3517835 or NZ_CP036532_1_472303_470870 or NZ_CP036532_1_762728_759738.
- Sulfate [extracellular space] + 2 Na+ [extracellular space] <=> Sulfate [cytosol] + 2 Na+ [cytosol]. sulfate transport via sodium symport, encoded by NZ_CP036532_1_346361_348061 or NZ_CP036532_1_3516183_3517835 or NZ_CP036532_1_472303_470870 or NZ_CP036532_1_762728_759738.
- H2O [cytosol] + ATP [cytosol] + Choline [extracellular space] => Phosphate [cytosol] + H+ [cytosol] + Choline [cytosol] + ADP [cytosol]. choline transport via ABC system, encoded by NZ_CP036532_1_3284444_3285367 or NZ_CP036532_1_3444712_3445761 or NZ_CP036532_1_8392_7307.
- H2O [cytosol] + ATP [cytosol] + L-Leucine [extracellular space] => Phosphate [cytosol] + H+ [cytosol] + ADP [cytosol] + L-Leucine [cytosol]. nonpolar-amino-acid-transporting ATPase (EC 3.6.3.22), encoded by NZ_CP036532_1_27391_28107.
- H2O [cytosol] + ATP [cytosol] + Galactose [extracellular space] => Phosphate [cytosol] + H+ [cytosol] + ADP [cytosol] + Galactose [cytosol]. D-galactose transport via ABC system, encoded by NZ_CP036532_1_1225230_1226399 or NZ_CP036532_1_3254924_3253446 or NZ_CP036532_1_3525404_3524466.
- Galactose [extracellular space] + H+ [extracellular space] <=> H+ [cytosol] + Galactose [cytosol]. D-galactose transport in via proton symport, encoded by NZ_CP036532_1_599081_600538.
- H2O [cytosol] + ATP [cytosol] + Putrescine [extracellular space] => Phosphate [cytosol] + H+ [cytosol] + ADP [cytosol] + Putrescine [cytosol]. putrescine transport via ABC system (EC 3.6.3.31), encoded by NZ_CP036532_1_2923045_2922071 or NZ_CP036532_1_525423_524350.
- H2O [cytosol] + ATP [cytosol] + L-Proline [extracellular space] => Phosphate [cytosol] + H+ [cytosol] + ADP [cytosol] + L-Proline [cytosol]. nonpolar-amino-acid-transporting ATPase (EC 3.6.3.22), encoded by NZ_CP036532_1_2085703_2084942 or NZ_CP036532_1_2089422_2088487 or NZ_CP036532_1_3284444_3285367 or NZ_CP036532_1_3444712_3445761 or NZ_CP036532_1_553734_552970 or NZ_CP036532_1_715431_713860.
- L-Proline [extracellular space] + Na+ [extracellular space] <=> L-Proline [cytosol] + Na+ [cytosol]. Na+/Proline-L symporter, encoded by NZ_CP036532_1_1405390_1408878 or NZ_CP036532_1_540550_539105.
- L-Proline [extracellular space] + H+ [extracellular space] <=> H+ [cytosol] + L-Proline [cytosol]. L-proline transport in via proton symport, encoded by NZ_CP036532_1_1405390_1408878 or NZ_CP036532_1_540550_539105.
- H+ [extracellular space] + L-Proline [periplasm] <=> H+ [cytosol] + L-Proline [cytosol]. transport of l-proline [extraorganism-cytosol](secondary symport), encoded by NZ_CP036532_1_1405390_1408878 or NZ_CP036532_1_540550_539105.
- H2O [cytosol] + ATP [cytosol] + Xylose [extracellular space] => Phosphate [cytosol] + H+ [cytosol] + ADP [cytosol] + Xylose [cytosol]. D-xylose transport via ABC system, encoded by NZ_CP036532_1_1225230_1226399 or NZ_CP036532_1_3254924_3253446 or NZ_CP036532_1_3329330_3330376 or NZ_CP036532_1_345899_344409 or NZ_CP036532_1_8392_7307.
- H2O [cytosol] + ATP [cytosol] + L-Valine [extracellular space] => Phosphate [cytosol] + H+ [cytosol] + ADP [cytosol] + L-Valine [cytosol]. nonpolar-amino-acid-transporting ATPase (EC 3.6.3.22), encoded by NZ_CP036532_1_2085703_2084942 or NZ_CP036532_1_2089422_2088487 or NZ_CP036532_1_27391_28107.
- H2O [cytosol] + ATP [cytosol] + L-Threonine [extracellular space] => Phosphate [cytosol] + H+ [cytosol] + ADP [cytosol] + L-Threonine [cytosol]. ATP phosphohydrolase (polar-amino-acid-importing) (EC 3.6.3.21), encoded by NZ_CP036532_1_2089422_2088487 or NZ_CP036532_1_27391_28107.
- H2O [cytosol] + ATP [cytosol] + Spermidine [extracellular space] => Phosphate [cytosol] + H+ [cytosol] + ADP [cytosol] + Spermidine [cytosol]. spermidine transport via ABC system (EC 3.6.3.31), encoded by NZ_CP036532_1_2923045_2922071 or NZ_CP036532_1_525423_524350.
- H2O [cytosol] + ATP [cytosol] + H2S2O3 [extracellular space] => Phosphate [cytosol] + H+ [cytosol] + ADP [cytosol] + H2S2O3 [cytosol]. thiosulfate transport via ABC system (EC 3.6.3.25, 7.3.2.d), encoded by NZ_CP036532_1_3329330_3330376 or NZ_CP036532_1_606133_607269.
- H2O [cytosol] + ATP [cytosol] + Thiamin [extracellular space] => Phosphate [cytosol] + H+ [cytosol] + ADP [cytosol] + Thiamin [cytosol]. thiamine transport via ABC system (EC 7.6.2.p), encoded by NZ_CP036532_1_92387_91437.
- Thiamin [extracellular space] + H+ [extracellular space] <=> H+ [cytosol] + Thiamin [cytosol]. Thiamine transporter, encoded by NZ_CP036532_1_762728_759711.
- H2O [cytosol] + ATP [cytosol] + L-Isoleucine [extracellular space] => Phosphate [cytosol] + H+ [cytosol] + ADP [cytosol] + L-Isoleucine [cytosol]. nonpolar-amino-acid-transporting ATPase (EC 3.6.3.22), encoded by NZ_CP036532_1_27391_28107.
- H2O [cytosol] + ATP [cytosol] + BET [extracellular space] => Phosphate [cytosol] + H+ [cytosol] + ADP [cytosol] + BET [cytosol]. Glycine betaine transport via ABC system (EC 3.A.1.12.-), encoded by NZ_CP036532_1_3284444_3285367 or NZ_CP036532_1_3286291_3287283 or NZ_CP036532_1_715431_713860.
- BET [extracellular space] + H+ [extracellular space] <=> H+ [cytosol] + BET [cytosol]. Glycine betaine transport via proton symport, reversible (EC 2.A.1.6.-), encoded by NZ_CP036532_1_540535_539054.
- H+ [extracellular space] + BET [periplasm] <=> H+ [cytosol] + BET [cytosol]. transport of betaine [extraorganism-cytosol](secondary symport), encoded by NZ_CP036532_1_540535_539054.
- H+ [extracellular space] + Cytidine [extracellular space] <=> H+ [cytosol] + Cytidine [cytosol]. Transport of cytidine, extracellular, encoded by NZ_CP036532_1_345899_344409.
- Cytidine [extracellular space] + Na+ [extracellular space] <=> Cytidine [cytosol] + Na+ [cytosol]. cytidine transport in via sodium symport, encoded by NZ_CP036532_1_345899_344409.
- L-Malate [extracellular space] + 2 Na+ [extracellular space] <=> L-Malate [cytosol] + 2 Na+ [cytosol]. Na+/malate symporter, encoded by NZ_CP036532_1_2900983_2899703.
- 2 H+ [extracellular space] + L-Malate [extracellular space] <=> 2 H+ [cytosol] + L-Malate [cytosol]. Maltose permease MAL31 (EC 2.A.56.-.-), encoded by NZ_CP036532_1_2900983_2899703.
- H+ [extracellular space] + L-Malate [periplasm] <=> H+ [cytosol] + L-Malate [cytosol]. transport of malate [extraorganism-cytosol](secondary symport) TDT family, encoded by NZ_CP036532_1_2900983_2899703.
- Phosphate [extracellular space] + 2 Na+ [extracellular space] <=> Phosphate [cytosol] + 2 Na+ [cytosol]. phosphate Na+ symporter, encoded by NZ_CP036532_1_619492_618101.
- H2O [cytosol] + ATP [cytosol] + L-Methionine [extracellular space] => Phosphate [cytosol] + H+ [cytosol] + ADP [cytosol] + L-Methionine [cytosol]. nonpolar-amino-acid-transporting ATPase (EC 3.6.3.22), encoded by NZ_CP036532_1_27391_28107.
- Riboflavin [extracellular space] <=> Riboflavin [cytosol]. Riboflavin permease, encoded by NZ_CP036532_1_1427450_1428595.
- Phosphate [extracellular space] + 2 H+ [extracellular space] <=> Phosphate [cytosol] + 2 H+ [cytosol]. Inorganic phosphate transporter (EC 2.A.20.-.-), encoded by NZ_CP036532_1_619492_618101.
- NH3 [extracellular space] <=> NH3 [cytosol]. Ammonia transport via diffusion, encoded by NZ_CP036532_1_3493382_3494569.
- H+ [extracellular space] + Pyruvate [extracellular space] <=> H+ [cytosol] + Pyruvate [cytosol]. pyruvate reversible transport via proton symport, encoded by NZ_CP036532_1_3051349_3052950 or NZ_CP036532_1_3071172_3072152.
- H+ [extracellular space] + Acetate [extracellular space] <=> H+ [cytosol] + Acetate [cytosol]. acetate reversible transport via proton symport (EC 2.A.1.13.-), encoded by NZ_CP036532_1_762734_759711.
- Na+ [extracellular space] + Acetate [extracellular space] <=> Acetate [cytosol] + Na+ [cytosol]. Na+/Acetate symport (periplasm), encoded by NZ_CP036532_1_762734_759711.
- Arsenite [cytosol] <=> Arsenite [extracellular space]. arsenite transporter via uniport, encoded by NZ_CP036532_1_2507220_2506588 or NZ_CP036532_1_346361_348061.
- D-Glucose [extracellular space] + H+ [extracellular space] => H+ [cytosol] + D-Glucose [cytosol]. D-glucose transport in via proton symport, encoded by NZ_CP036532_1_599078_600649.
- H+ [extracellular space] + Glycine [extracellular space] <=> H+ [cytosol] + Glycine [cytosol]. glycine transport in/out via proton symport (EC 2.A.3.1.-), encoded by NZ_CP036532_1_540535_539054.
- Na+ [extracellular space] + Glycine [extracellular space] <=> Glycine [cytosol] + Na+ [cytosol]. glycine transport in via sodium symport (periplasm), encoded by NZ_CP036532_1_540535_539054.
- H+ [extracellular space] + L-Inositol [extracellular space] <=> H+ [cytosol] + L-Inositol [cytosol]. Myo-inositol transporter 1, encoded by NZ_CP036532_1_599078_600649.
- Na+ [extracellular space] + L-Inositol [extracellular space] <=> L-Inositol [cytosol] + Na+ [cytosol]. Na+/myo-inositol symporter (periplasm), encoded by NZ_CP036532_1_599078_600649.
- H+ [cytosol] + K+ [extracellular space] <=> H+ [extracellular space] + K+ [cytosol]. potassium irreversible transport via proton symporter (EC 2.A.37.-.-), encoded by NZ_CP036532_1_1100557_1102860 or NZ_CP036532_1_1614740_1613358 or NZ_CP036532_1_1826974_1828347 or NZ_CP036532_1_453724_455454 or NZ_CP036532_1_540535_539054.
- H2O [cytosol] + ATP [cytosol] + Na+ [cytosol] => Phosphate [cytosol] + H+ [cytosol] + ADP [cytosol] + Na+ [extracellular space]. Na(+)-transporting ATPase (EC 3.6.3.7, 7.2.2.1, 7.2.2.3), encoded by NZ_CP036532_1_1428844_1430931 or NZ_CP036532_1_2009816_2008281 or NZ_CP036532_1_2346152_2348275 or NZ_CP036532_1_3329330_3330376 or NZ_CP036532_1_3359788_3361254 or NZ_CP036532_1_3382238_3380832 or NZ_CP036532_1_3384736_3383213 or NZ_CP036532_1_3471193_3473034.
- H2O [cytosol] + ATP [cytosol] + PPi [extracellular space] => PPi [cytosol] + Phosphate [cytosol] + H+ [cytosol] + ADP [cytosol]. diphosphate transport in via ABC system, encoded by NZ_CP036532_1_1428781_1430940.
- H+ [extracellular space] + Riboflavin [extracellular space] => H+ [cytosol] + Riboflavin [cytosol]. riboflavin transport in via proton symport, encoded by NZ_CP036532_1_1427450_1428595.
- H+ [extracellular space] + L-Rhamnose [extracellular space] <=> H+ [cytosol] + L-Rhamnose [cytosol]. L-rhamnose transport via proton symport, encoded by NZ_CP036532_1_3130528_3129629.
- H+ [extracellular space] + Xanthosine [extracellular space] <=> H+ [cytosol] + Xanthosine [cytosol]. Xanthosine transport via proton symport, encoded by NZ_CP036532_1_345899_344409.
- H+ [extracellular space] + L-Fucose [extracellular space] <=> H+ [cytosol] + L-Fucose [cytosol]. L-fucose transport via proton symport, encoded by NZ_CP036532_1_8392_7310.
- H2O [cytosol] + ATP [cytosol] + L-Alanine [extracellular space] => Phosphate [cytosol] + H+ [cytosol] + ADP [cytosol] + L-Alanine [cytosol]. L-alanine transport via ABC system (periplasm) (EC 3.6.3.22), encoded by NZ_CP036532_1_2085703_2084942 or NZ_CP036532_1_2089422_2088487 or NZ_CP036532_1_27391_28107 or NZ_CP036532_1_3095337_3096287 or NZ_CP036532_1_3129521_3128565 or NZ_CP036532_1_3284444_3285367 or NZ_CP036532_1_553734_552970.
- H2O [cytosol] + ATP [cytosol] + L-Asparagine [extracellular space] => Phosphate [cytosol] + H+ [cytosol] + ADP [cytosol] + L-Asparagine [cytosol]. L-asparagine transport via ABC system (periplasm) (EC 3.6.3.21), encoded by NZ_CP036532_1_2085703_2084942 or NZ_CP036532_1_2089422_2088487.
- H2O [cytosol] + ATP [cytosol] + Arsenite [cytosol] => Phosphate [cytosol] + H+ [cytosol] + ADP [cytosol] + Arsenite [extracellular space]. arsenite efflux via ATP hydrolysis (periplasm) (EC 3.6.3.16, 7.3.2.h), encoded by NZ_CP036532_1_2507220_2506588.
- H+ [cytosol] + 2 Cl- [extracellular space] <=> 2 Cl- [cytosol] + H+ [extracellular space]. Chloride/proton antiport, encoded by NZ_CP036532_1_762728_759711.
- H+ [extracellular space] + Deoxyguanosine [extracellular space] <=> H+ [cytosol] + Deoxyguanosine [cytosol]. deoxyguanosine transport in via proton symport (periplasm), encoded by NZ_CP036532_1_345899_344409.
- H2O [cytosol] + ATP [cytosol] + Hg2+ [cytosol] => Phosphate [cytosol] + H+ [cytosol] + ADP [cytosol] + Hg2+ [extracellular space]. Mercury (Hg+2) ABC transporter (periplasm), encoded by NZ_CP036532_1_2256346_2254106.
- H2O [cytosol] + ATP [cytosol] + K+ [extracellular space] => Phosphate [cytosol] + H+ [cytosol] + ADP [cytosol] + K+ [cytosol]. K(+)-importing ATPase (EC 3.6.3.10, 3.6.3.12, 7.2.2.d), encoded by NZ_CP036532_1_2346152_2348275.
- H2O [cytosol] + ATP [cytosol] + Maltotetraose [extracellular space] => Phosphate [cytosol] + H+ [cytosol] + ADP [cytosol] + Maltotetraose [cytosol]. maltotetraose transport via ABC system (periplasm) (EC 3.6.3.18, 7.5.2.1), encoded by NZ_CP036532_1_3329330_3330376 or NZ_CP036532_1_642434_641370 or NZ_CP036532_1_8392_7313.
- H2O [cytosol] + ATP [cytosol] + Mg [extracellular space] => Phosphate [cytosol] + H+ [cytosol] + ADP [cytosol] + Mg [cytosol]. Mg2+-importing ATPase (EC 3.6.3.2, 7.2.2.m), encoded by NZ_CP036532_1_2346158_2348584.
- Maltose [extracellular space] + H+ [extracellular space] <=> H+ [cytosol] + Maltose [cytosol]. maltose transport in via proton symport, encoded by NZ_CP036532_1_1225230_1226399 or NZ_CP036532_1_1842096_1841017 or NZ_CP036532_1_254867_253056 or NZ_CP036532_1_3329330_3330376 or NZ_CP036532_1_642434_641370 or NZ_CP036532_1_765561_766916 or NZ_CP036532_1_8392_7310.
- H+ [extracellular space] + D-Fructose [extracellular space] <=> H+ [cytosol] + D-Fructose [cytosol]. D-fructose transport in via proton symport, encoded by NZ_CP036532_1_619492_618101.
- H2O [cytosol] + ATP [cytosol] + Pb [cytosol] => Phosphate [cytosol] + H+ [cytosol] + ADP [cytosol] + Pb [extracellular space]. Lead (Pb+2) ABC transporter, encoded by NZ_CP036532_1_2256544_2254118 or NZ_CP036532_1_3177628_3175706.
- H2O [cytosol] + ATP [cytosol] + K+ [extracellular space] => Phosphate [cytosol] + ADP [cytosol] + H+ [extracellular space] + K+ [cytosol]. H+/K+ gastric/non-gastric P-ATPase and ABC ATPase, encoded by NZ_CP036532_1_2346152_2348275.
- H2O [cytosol] + ATP [cytosol] + Na+ [cytosol] + K+ [extracellular space] => Phosphate [cytosol] + H+ [cytosol] + ADP [cytosol] + Na+ [extracellular space] + K+ [cytosol]. Na+/K+-exchanging ATPase, encoded by NZ_CP036532_1_2346152_2348275.
- Na+ [extracellular space] + K+ [cytosol] <=> Na+ [cytosol] + K+ [extracellular space]. potassium sodium antiporter, encoded by NZ_CP036532_1_1100557_1102860 or NZ_CP036532_1_1614740_1613358 or NZ_CP036532_1_1826974_1828347 or NZ_CP036532_1_453724_455454 or NZ_CP036532_1_540535_539054.
- H2O [cytosol] + ATP [cytosol] + D-Arabinose [extracellular space] => Phosphate [cytosol] + H+ [cytosol] + ADP [cytosol] + D-Arabinose [cytosol]. L-arabinose transport via ABC system, encoded by NZ_CP036532_1_1225230_1226399 or NZ_CP036532_1_1842096_1841017 or NZ_CP036532_1_3254924_3253446 or NZ_CP036532_1_3329330_3330376 or NZ_CP036532_1_345899_344409.
- H+ [extracellular space] + D-Arabinose [extracellular space] <=> H+ [cytosol] + D-Arabinose [cytosol]. D-Arabinose transport via proton symport, encoded by NZ_CP036532_1_599078_600649.
- CoA [extracellular space] <=> CoA [cytosol]. CoA transporter, encoded by NZ_CP036532_1_780092_778452.
- H2O [cytosol] + ATP [cytosol] + Glycine [extracellular space] => Phosphate [cytosol] + H+ [cytosol] + ADP [cytosol] + Glycine [cytosol]. ATP phosphohydrolase (polar-amino-acid-importing) (EC 3.6.3.21), encoded by NZ_CP036532_1_3284444_3285367 or NZ_CP036532_1_3286291_3287283 or NZ_CP036532_1_553734_552970.
- H2O [cytosol] + ATP [cytosol] + L-Serine [extracellular space] => Phosphate [cytosol] + H+ [cytosol] + ADP [cytosol] + L-Serine [cytosol]. ATP phosphohydrolase (polar-amino-acid-importing) (EC 3.6.3.21), encoded by NZ_CP036532_1_2089422_2088487 or NZ_CP036532_1_27391_28107 or NZ_CP036532_1_553734_552970.
- H2O [cytosol] + ATP [cytosol] + Maltodextrin [extracellular space] => Phosphate [cytosol] + H+ [cytosol] + ADP [cytosol] + Maltodextrin [cytosol]. rxn11140, encoded by NZ_CP036532_1_3329330_3330385 or NZ_CP036532_1_8392_7310.
- H+ [extracellular space] + NH3 [extracellular space] => H+ [cytosol] + NH3 [cytosol]. ammonia transporter, encoded by NZ_CP036532_1_3493382_3494569.
- PPi [cytosol] + 3 H+ [cytosol] => 3 H+ [extracellular space] + PPi [extracellular space]. phosphate ABC transporter permease protein, encoded by NZ_CP036532_1_1428781_1430940.